Multi-process regulation > ppGpp (hyperphosphorylated guanylate) signalling > ppGpp synthetase (CRSH)
Oryza sativa Kitaake, MapMan bin assignment (PLAZA 5.0)

Identifier: 27.13.1
Parent bin: Multi-process regulation > ppGpp (hyperphosphorylated guanylate) signalling

Genes assigned to this bin (3):
- OsKitaake05g046500
- OsKitaake05g046800
- OsKitaake05g047000
